Vitamin B6 metabolism in Streptococcus vulneris
Subsystem of 2853160.3 (emmamglass/ProbioticsAndWomensHealth), a genome-scale metabolic model of Streptococcus vulneris. It holds 6 reactions and 3 genes.
The model file names no subsystems; reactions are grouped by the subsystem or pathway that their identifiers have in BiGG, VMH, KEGG or MetaCyc, so a group may be only a fragment of its pathway.
Gene identifiers with a prefix, such as smb:smi_0193, appear to be sequence matches in KEGG and can belong to other species.

1. O-Phospho-4-hydroxy-L-threonine phospho-lyase (adding water), EC 4.2.3.1
   4-(Phosphonooxy)-threonine + H2O → 4-Hydroxy-L-threonine + Phosphate  (cytosol)
   Genes: smb:smi_0193

2. Rxnbwi-11.D, EC 2.7.1.35
   Pyridoxal + ATP ⇌ Pyridoxal phosphate + ADP + H+  (cytosol)
   Genes: smb:smi_0677

3. 2.7.1.35 (Plastidal), EC 2.7.1.-
   Pyridoxol + ATP ⇌ Pyridoxine phosphate + ADP + H+  (cytosol)
   Genes: smb:smi_0677

4. 2.7.1.35 (Plastidal)
   PM + ATP ⇌ Pyridoxamine phosphate + ADP + H+  (cytosol)
   Genes: smb:smi_0677

5. NAD-dependent threonine 4-phosphate dehydrogenase, EC 1.1.1.262
   NAD + 4-(Phosphonooxy)-threonine ⇌ 2-Amino-3-oxo-4-phosphonooxybutyrate + NADH + H+  (cytosol)
   Genes: rhj:HZY79_12550

6. rxn05116
   H+ + 2-Amino-3-oxo-4-phosphonooxybutyrate → 3-Amino-2-oxopropyl phosphate + CO2  (cytosol)
   Genes: rhj:HZY79_12550